A KEGG organism pathway
Organism: Geoglobus acetivorans (Prokaryotes > Archaea > Methanobacteriota > Geoglobus)
Genes are placed on KEGG's reference pathway by orthology. The organism may not use every step.

Reactions:
- D-Xylulose <=> D-Xylulose 5-phosphate. ATP + D-Xylulose <=> ADP + D-Xylulose 5-phosphate (R01639, EC 2.7.1.17). Catalysed by xylulokinase: GACE_1288.
- D-Ribulose 1-phosphate <=> Glycerone phosphate + Glycolaldehyde (R12696, EC 4.1.2.17). Catalysed by L-fuculose-phosphate aldolase: GACE_1049.

The pathway described above: Pentose and glucuronate interconversions - Geoglobus acetivorans
KEGG pathway gac00040
Class: Metabolism > Carbohydrate metabolism
